N(7)-methylguanine-tRNA biosynthesis in Roseovarius marisflavi

Class: tRNA modification. Proteins placed by automatic annotation (unreviewed entries).

Member: tRNA (guanine(46)-N(7))-methyltransferase (EC 2.1.1.33). Genes: trmB (SAMN05444414_104184, A0A1M6XLY3)
  guanosine(46) in tRNA + S-adenosyl-L-methionine = N(7)-methylguanosine(46) in tRNA + S-adenosyl-L-homocysteine [RHEA:42708]
